# Solute transport > primary active transport > ABC superfamily > ABC1 family > subfamily ABCB transporter

Organism: Eucalyptus grandis
Source: MapMan bin assignment (PLAZA 5.0)

Genes assigned to this bin (45):
- Eucgr.I01887
- LOC104420660 (ABC transporter B family member 15)
- LOC104442554 (ABC transporter B family member 9)
- LOC104426339 (ABC transporter B family member 1)
- Eucgr.I01895
- LOC104419431 (ABC transporter B family member 27)
- Eucgr.I01893
- LOC104421894 (ABC transporter B family member 19)
- LOC104419319 (ABC transporter B family member 15)
- LOC104420927 (ABC transporter B family member 20)
- Eucgr.B03963
- LOC104416962 (putative multidrug resistance protein)
- LOC104436570 (putative ABC transporter B family member 8)
- LOC104434386 (ABC transporter B family member 11)
- LOC104419222 (ABC transporter B family member 26, chloroplastic)
- LOC104424627 (ABC transporter B family member 21)
- LOC104422576 (ABC transporter B family member 15)
- LOC104424622 (ABC transporter B family member 4)
- LOC104448349 (putative multidrug resistance protein)
- LOC104454268 (ABC transporter B family member 20)
- Eucgr.K00514
- Eucgr.K00531
- Eucgr.L02422
- LOC104434397 (ABC transporter B family member 4)
- LOC104419318 (ABC transporter B family member 15)
- LOC104442555 (ABC transporter B family member 9)
- LOC104443530 (ABC transporter B family member 2)
- LOC104429363 (ABC transporter B family member 1)
- Eucgr.L01264
- LOC104456649 (ABC transporter B family member 13)
- LOC104447752 (ABC transporter B family member 29, chloroplastic)
- LOC104424625 (ABC transporter B family member 21)
- LOC104424019 (ABC transporter B family member 19)
- Eucgr.L02334
- Eucgr.A01009
- Eucgr.I01892
- LOC104434148 (ABC transporter B family member 25, mitochondrial)
- LOC104426025 (ABC transporter B family member 25)
- LOC104434369 (ABC transporter B family member 11)
- LOC104424624 (ABC transporter B family member 4)
- LOC104440832 (ABC transporter B family member 9)
- LOC104449215 (ABC transporter B family member 28)
- Eucgr.K00500
- LOC104417013 (ABC transporter B family member 26, chloroplastic)
- Eucgr.L01362

Identifier: 24.1.3.1.1
Parent bin: Solute transport > primary active transport > ABC superfamily > ABC1 family
